Molybdopterin biosynthesis in Erythrobacter aureus

Class: Cofactor biosynthesis. Proteins placed by automatic annotation (unreviewed entries).

Member: molybdopterin synthase (EC 2.8.1.12). Genes: DVR09_08140 (A0A345YEF9)
  2 [molybdopterin-synthase sulfur-carrier protein]-C-terminal-Gly-aminoethanethioate + cyclic pyranopterin phosphate + H2O = molybdopterin + 2 [molybdopterin-synthase sulfur-carrier protein]-C-terminal Gly-Gly + 2 H(+) [RHEA:26333]
Member: molybdopterin molybdotransferase (EC 2.10.1.1). Genes: DVR09_08155 (A0A345YEG1)
  adenylyl-molybdopterin + molybdate = Mo-molybdopterin + AMP + H(+) [RHEA:35047]
Member: GTP 3',8-cyclase (EC 4.1.99.22). Genes: moaA (DVR09_08130, A0A345YEF8)
  GTP + AH2 + S-adenosyl-L-methionine = (8S)-3',8-cyclo-7,8-dihydroguanosine 5'-triphosphate + 5'-deoxyadenosine + L-methionine + A + H(+) [RHEA:49576]
Member: cyclic pyranopterin monophosphate synthase (EC 4.6.1.17). Genes: moaC (DVR09_08150, A0A345YHZ3)
  (8S)-3',8-cyclo-7,8-dihydroguanosine 5'-triphosphate = cyclic pyranopterin phosphate + diphosphate [RHEA:49580]
Other members. Genes: moaB (DVR09_08145, A0A345YEG0), moaB (DVR09_10535, A0A345YFK4)
